Path2Models BMID000000141258: Glutathione metabolism
Organism: Ustilago maydis (strain 521 / FGSC 9021)
21 reactions and 21 genes.
The model assigns no subsystems; reactions are grouped by the KEGG pathway of their KEGG reaction, so a group may be only a fragment of its pathway. Arrows are two-way because the pipeline did not curate directions.

reaction | equation | compartment | EC | gene rule | PMID
MNXR2456_i: D-glucose-6-phosphate:NADP+ 1-oxidoreductase | H(+) + 6-O-phosphono-D-glucono-1,5-lactone + NADPH ⇌ NADP(+) + beta-D-glucose 6-phosphate(2-) | intracellular | 1.1.1.49 | UM04930_1 | -
MNXR2793_i: 6-phospho-D-gluconate:NADP+ 2-oxidoreductase (decarboxylating) | CO(2) + D-ribulose 5-phosphate(2-) + NADPH ⇌ 6-phosphonatooxy-D-gluconate + NADP(+) | intracellular | 1.1.1.-, 1.1.1.44 | UM02577_1 | -
MNXR31729_i: Isocitrate:NADP+ oxidoreductase (decarboxylating) | CO(2) + 2-oxoglutarate + NADPH ⇌ NADP(+) + isocitrate(3-) | intracellular | 1.1.1.42 | UM06111_1 or UM01328_1 or UM01329_1 | -
MNXR15452_i: trypanathione:NADP+ oxidoreductase | H(+) + trypanothione disulfide(1+) + NADPH ⇌ trypanothione(1+) + NADP(+) | intracellular | 1.8.1.12 | UM04325_1 or UM06368_1 | -
MNXR18054_i: 2'-deoxyribonucleoside-diphosphate:trypanothione-disulfide 2'-oxidoreductase | H2O + 2'-deoxyribonucleoside diphosphate + trypanothione disulfide(1+) ⇌ trypanothione(1+) + ribonucleoside diphosphate | intracellular | 1.17.4.1 | UM04325_1 or UM06368_1 | -
MNXR60754_i: trypanothione:hydroperoxide oxidoreductase | H2O + trypanothione disulfide(1+) + a primary alcohol ⇌ trypanothione(1+) + alkyl hydroperoxide | intracellular | 1.11.1.15 | UM04325_1 or UM06368_1 | -
MNXR18053_i: 2'-deoxyribonucleoside-diphosphate:tryparedoxin-disulfide 2'-oxidoreductase | H2O + 2'-deoxyribonucleoside diphosphate + Tryparedoxin disulfide ⇌ ribonucleoside diphosphate + Tryparedoxin | intracellular | 1.17.4.1 | UM04325_1 or UM06368_1 | -
MNXR3986_i: L-ornithine carboxy-lyase (putrescine-forming) | H(+) + L-ornithinium(1+) ⇌ putrescine + CO(2) | intracellular | 4.1.1.17 | UM01048_1 | -
MNXR4892_i: S-adenosylmethioninamine:putrescine 3-aminopropyltransferase | H(+) + spermidine(3+) + 5'-S-methyl-5'-thioadenosine ⇌ putrescine + S-adenosylmethioninaminium | intracellular | 2.5.1.16 | UM05818_1 | -
MNXR4895_i: S-adenosylmethioninamine:spermidine 3-aminopropyltransferase | H(+) + 5'-S-methyl-5'-thioadenosine + spermine(4+) ⇌ spermidine(3+) + S-adenosylmethioninaminium | intracellular | 2.5.1.16, 2.5.1.22 | UM05818_1 | -
MNXR60752_i: S-adenosylmethioninamine:cadaverine 3-aminopropyltransferase | H(+) + 5'-S-methyl-5'-thioadenosine + aminopropylcadaverine ⇌ S-adenosylmethioninaminium + cadaverine | intracellular | 2.5.1.16 | UM05818_1 | -
MNXR48635_i: (5-Glutamyl)-peptide:amino-acid 5-glutamyltransferase | H2O + R-S-Glutathione ⇌ H(+) + R-S-Cysteinylglycine + L-glutamate | intracellular | 2.3.2.2 | UM02120_1 or UM02291_1 | -
MNXR15854_i: R04951 | H2O + R-S-Cysteinylglycine ⇌ S-alkyl-L-cysteine + glycine | intracellular | 3.4.11.1, 3.4.11.2, 3.4.11.23, 3.4.13.- | UM03308_1 or UM02158_1 | -
MNXR2832_i: gamma-L-glutamyl-L-cysteine:glycine ligase (ADP-forming) | H(+) + glutathione + ADP + phosphate ⇌ glycine + ATP + L-gamma-glutamyl-L-cysteinate(1-) | intracellular | 6.3.2.3 | UM05504_1 | -
MNXR32879_i: L-glutamate:L-cysteine gamma-ligase (ADP-forming) | H(+) + L-gamma-glutamyl-L-cysteinate(1-) + ADP + phosphate ⇌ ATP + L-cysteine zwitterion + L-glutamate | intracellular | 6.3.2.2 | UM04004_1 | -
MNXR718_i: L-cysteinylglycine dipeptidase | H2O + L-cysteinylglycine ⇌ glycine + L-cysteine zwitterion | intracellular | 3.4.11.1, 3.4.11.2, 3.4.11.23, 3.4.13.-, 3.4.13.18, 3.4.13.3 | UM03308_1 or UM02158_1 | -
MNXR31648_i: glutathione gamma-glutamylaminopeptidase | H2O + glutathione ⇌ L-cysteinylglycine + L-glutamate | intracellular | 2.3.2.2, 3.4.11.4, 3.4.19.13 | UM02120_1 or UM02291_1 | -
MNXR54737_i: glutathione:L-amino-acid 5-glutamyltransferase | H(+) + an L-amino acid + glutathione ⇌ 5-L-glutamyl amino acid + L-cysteinylglycine | intracellular | 2.3.2.2 | UM02120_1 or UM02291_1 | -
MNXR33124_i: 5-oxo-L-proline amidohydrolase (ATP-hydrolysing) | 2 H2O + ATP + 5-oxo-L-prolinate ⇌ H(+) + ADP + L-glutamate + phosphate | intracellular | 3.5.2.9 | UM03902_1 | -
MNXR51629_i: RX:glutathione R-transferase | hexyl group + R-S-Glutathione ⇌ glutathione + RX | intracellular | 2.5.1.18 | UM01870_1 or UM04081_1 or UM05561_1 or UM06325_1 | -
MNXR2828_i: glutathione:hydrogen-peroxide oxidoreductase | hydrogen peroxide + 2 glutathione ⇌ glutathione disulfide(2-) + 2 H2O | intracellular | 1.11.1.9 | UM01784_1 | -